A KEGG organism pathway
Organism: Borrelia turdi (Prokaryotes > Bacteria > Spirochaetota > Borreliella)
Genes are placed on KEGG's reference pathway by orthology. The organism may not use every step.
Only part of this genome's gene assignments is listed here.

Reactions:
  Nicotinate D-ribonucleotide <=> Deamino-NAD+. ATP + Nicotinate D-ribonucleotide <=> Diphosphate + Deamino-NAD+ (R03005, EC 2.7.7.18). Catalysed by nicotinate-nucleotide adenylyltransferase: nadD (QIA31_04460).
  Deamino-NAD+ => NAD+. ATP + Deamino-NAD+ + L-Glutamine + H2O <=> AMP + Diphosphate + NAD+ + L-Glutamate (R00257, EC 6.3.5.1). Catalysed by NAD+ synthase (glutamine-hydrolysing): nadE (QIA31_03115).
  Nicotinamide D-ribonucleotide <=> NAD+. ATP + Nicotinamide D-ribonucleotide <=> Diphosphate + NAD+ (R00137, EC 2.7.7.18). Catalysed by nicotinate-nucleotide adenylyltransferase: nadD.

This pathway is Nicotinate and nicotinamide metabolism - Borrelia turdi.
KEGG pathway btud00760
Class: Metabolism > Metabolism of cofactors and vitamins
